Biotin metabolism in Klebsiella pneumoniae ERR2221116
Subsystem of AGORA2 Klebsiella pneumoniae ERR2221116, a genome-scale metabolic model of Klebsiella pneumoniae ERR2221116, version 2.01. It holds 7 reactions and 10 genes.
Reactions are grouped by the subsystem they have in other AGORA2 strains.

1. 8-amino-7-oxononanoate synthase, EC 2.3.1.47
   L-alanine + H+ + Pimeloyl-CoA ⇌ 8-Amino-7-oxononanoate + CO2 + CoA  (cytoplasm)
   Genes: ERR2221116.contigs.RAST.CDS.3247

2. adenosylmethionine-8-amino-7-oxononanoate transaminase, EC 2.6.1.62
   8-Amino-7-oxononanoate + S-Adenosyl-L-methionine ⇌ S-Adenosyl-4-methylthio-2-oxobutanoate + 7,8-Diaminononanoate  (cytoplasm)
   Genes: ERR2221116.contigs.RAST.CDS.3249

3. dethiobiotin synthase, EC 6.3.3.3
   ATP + CO2 + 7,8-Diaminononanoate → ADP + Dethiobiotin + 3 H+ + phosphate  (cytoplasm)
   Genes: ERR2221116.contigs.RAST.CDS.173 or ERR2221116.contigs.RAST.CDS.3245

4. Biotin synthase, EC 2.8.1.6
   S-Adenosyl-L-methionine + Dethiobiotin + Sulfur → Biotin + 5-Deoxyadenosine + H+ + L-methionine  (cytoplasm)
   Genes: ERR2221116.contigs.RAST.CDS.3248

5. Biotin sulfoxide reductase, EC 1.-.-.-
   d-biotin d-sulfoxide + H+ + NADH → Biotin + H2O + NAD+  (cytoplasm)
   Genes: ERR2221116.contigs.RAST.CDS.1008 or ERR2221116.contigs.RAST.CDS.2693

6. Biotin sulfoxide reductase, EC 1.-.-.-
   d-biotin d-sulfoxide + H+ + NADPH → Biotin + H2O + NADP+  (cytoplasm)
   Genes: ERR2221116.contigs.RAST.CDS.1008 or ERR2221116.contigs.RAST.CDS.2693

7. biotin-carboxyl-carrier-protein:carbon-dioxide ligase (ADP-forming)
   Holocarboxylase (biotin covalent bound to Lys residue of apoC) + ATP + Bicarbonate → ADP + Carboxybiotin-carboxyl-carrier protein + H+ + phosphate  (cytoplasm)
   Genes: ERR2221116.contigs.RAST.CDS.236 and ERR2221116.contigs.RAST.CDS.14 and unknown gene and ERR2221116.contigs.RAST.CDS.237